Beta-ketoadipate pathway in Scandinavium goeteborgense

Class: Aromatic compound metabolism. Proteins placed by automatic annotation (unreviewed entries).

Sub-pathway: 5-oxo-4,5-dihydro-2-furylacetate from catechol
Step 1 of 3: catechol 1,2-dioxygenase (EC 1.13.11.1). Genes: EC847_103243 (A0A4R6EM46)
  catechol + O2 = cis,cis-muconate + 2 H(+) [RHEA:23852]
Step 3 of 3: muconolactone Delta-isomerase (EC 5.3.3.4). Genes: EC847_103242 (A0A4V3BPT0)
  (S)-muconolactone = (4,5-dihydro-5-oxofuran-2-yl)-acetate [RHEA:12348]
